Pathway: Protein export - Laribacter hongkongensis
KEGG pathway lhk03060
Organism: Laribacter hongkongensis (Prokaryotes > Bacteria > Betaproteobacteria > Laribacter)
Genes are placed on KEGG's reference pathway by orthology. The organism may not use every step.
Only part of this genome's gene assignments is listed here.
Class: Genetic Information Processing > Folding, sorting and degradation

Genes
- LHK_00922: Anion-transporting ATPase family protein [K01551; EC 7.3.2.7, 7.3.-.-]
- LHK_03041: Protein translocase subunit secA [K03070; EC 7.4.2.8]
- secB (LHK_02838): SecB [K03071]
- secD (LHK_02760): preprotein translocase subunit SecD [K03072]
- secE (LHK_00240): SecE [K03073]
- secF (LHK_01014): preprotein translocase subunit SecF [K03074]
- secG (LHK_00526): SecG [K03075]
- secY (LHK_00273): SecY [K03076]
- lepB (LHK_01464): LepB [K03100; EC 3.4.21.89]
- lspA (LHK_00615): LspA [K03101; EC 3.4.23.36]
- ffh (LHK_02483): Ffh [K03106; EC 3.6.5.4]
- ftsY (LHK_00234): FtsY [K03110]
- tatA (LHK_00194): sec-independent protein translocase protein TatA [K03116]
- LHK_00195: sec-independent protein translocase protein TatB [K03117]
- tatC (LHK_00196): sec-independent protein translocase protein TatC [K03118]
- LHK_02759: probable transmembrane protein [K03210]
- yidC (LHK_03236): YidC [K03217]
